# RNA processing > pre-mRNA splicing > U2-type-intron-specific major spliceosome > U4/U6 small nuclear ribonucleoprotein particle (snRNP) > protein factor (NHP2L1/SNU13)

Organism: Vaccinium macrocarpon
Source: MapMan bin assignment (PLAZA 5.0)

Genes assigned to this bin (3):
- vmacro17653
- vmacro20549
- vmacro06127

Identifier: 16.2.1.3.4
Parent bin: RNA processing > pre-mRNA splicing > U2-type-intron-specific major spliceosome > U4/U6 small nuclear ribonucleoprotein particle (snRNP)
